Purine nucleoside salvage in Hyalomma excavatum

Class: Purine metabolism. Proteins placed by automatic annotation (unreviewed entries).

Member: purine-nucleoside phosphorylase (EC 2.4.2.1). Genes: A0A131XMM8
  guanosine + phosphate = alpha-D-ribose 1-phosphate + guanine [RHEA:13233]
  inosine + phosphate = alpha-D-ribose 1-phosphate + hypoxanthine [RHEA:27646]
  2'-deoxyguanosine + phosphate = 2-deoxy-alpha-D-ribose 1-phosphate + guanine [RHEA:27738]
  2'-deoxyinosine + phosphate = 2-deoxy-alpha-D-ribose 1-phosphate + hypoxanthine [RHEA:27750]
